EMBL GEMs Pseudooctadecabacter jejudonensis CECT 8397: 4 hydroxyphenylacetate catabolism
Organism: Pseudooctadecabacter jejudonensis CECT 8397
7 reactions and 6 genes.
The model file names no subsystems; reactions are grouped by the subsystem or pathway that their identifiers have in BiGG, VMH, KEGG or MetaCyc, so a group may be only a fragment of its pathway.

1. 4 hydroxyphenylacetate 3 monooxygenase FADH2, EC 1.14.14.9
   Flavin adenine dinucleotide reduced + O2 + 4-Hydroxyphenylacetate → Flavin adenine dinucleotide oxidized + H2O + 3-4-Dihydroxyphenylacetate  (cytosol)

2. 3 4 dihydroxyphenylacetate 2 3 dioxygenase, EC 1.13.11.15
   O2 + 3-4-Dihydroxyphenylacetate → H+ + 2-Hydroxy-5-carboxymethylmuconate-Semialdehyde  (cytosol)

3. 4 carboxy 2 hydroxymuconate 6 semialdehyde dehydrogenase, EC 1.2.1.60
   H2O + Nicotinamide adenine dinucleotide + 2-Hydroxy-5-carboxymethylmuconate-Semialdehyde → 2 H+ + Nicotinamide adenine dinucleotide - reduced + 5-Carboxymethyl-2-hydroxymuconate  (cytosol)
   Genes: WP_085862532.1

4. 5 carboxymethyl 2 hydroxymuconate delta isomerase, EC 5.3.3.10
   5-Carboxymethyl-2-hydroxymuconate → 5-Carboxy-2-oxohept-3-enedioate  (cytosol)
   Genes: WP_085862531.1

5. 5 carboxy 2 oxohept 3 enedioate decarboxylation
   H+ + 5-Carboxy-2-oxohept-3-enedioate → CO2 + 2-Hydroxyhepta-2-4-dienedioate  (cytosol)
   Genes: WP_085862514.1 or WP_085865266.1

6. 2hh24dd hydratase
   H2O + 2-Hydroxyhepta-2-4-dienedioate → 4-Hydroxy-2-ketopimelate  (cytosol)
   Genes: WP_085862536.1

7. 4h2kpi Lyase, EC 4.1.2.52
   4-Hydroxy-2-ketopimelate → Pyruvate + Succinic semialdehyde  (cytosol)
   Genes: WP_085862537.1

Genes: WP_085862536.1, WP_085862537.1, WP_085862532.1, WP_085862531.1, WP_085862514.1, WP_085865266.1